Gut microbiome atlas model msp_0807: D-Alanine metabolism
Organism: unclassified Clostridiales 4 (metagenomic species pangenome msp_0807)
3 reactions.
The model file names no subsystems; reactions are grouped by the subsystem or pathway that their identifiers have in BiGG, VMH, KEGG or MetaCyc, so a group may be only a fragment of its pathway.

reaction | equation | compartment | EC | gene rule | PMID
L-Alanine racemase | L-Alanine <=> D-Alanine | cytosol | 5.1.1.1 | - | -
D-AlanineD-Alanine ligase (ADP-forming) | ATP + 2 D-Alanine => ADP + Phosphate + H+ + Ala-Ala | cytosol | 6.3.2.4 | - | -
D-Alanine:poly(ribitol phosphate) ligase (AMP-forming) | ATP + D-Alanine + (Ribitol phosphate)n <=> PPi + AMP + O-D-Alanyl-poly(ribitol phosphate) | cytosol | 6.1.1.13 | - | -